EMBL GEMs Corynebacterium falsenii DSM 44353 BL 8171, a genome-scale metabolic model of Corynebacterium falsenii DSM 44353 BL 8171: subsystems with one or two reactions
The model file names no subsystems; reactions are grouped by the subsystem or pathway that their identifiers have in BiGG, VMH, KEGG or MetaCyc, so a group may be only a fragment of its pathway.

Urea cycle and metabolism of amino groups
- 4-Aminobutanal + H2O + NADP+ => 4-Aminobutanoate + 2 H+ + NADPH in the cytosol. 4-Aminobutyraldehyde:NAD+ oxidoreductase (EC 1.2.1.3), encoded by exaC [WP_025401915_1].

Lipids
- Acetyl-CoA + Decanoyl CoA <=> 3-Oxododecanoyl-CoA + CoA in the cytosol. Acetyl CoA C acyltransferase  decanoyl CoA (EC 2.3.1.16), no gene assigned.
- NAD+ + Decanoyl CoA <=> Trans-Dec-2-enoyl-CoA + H+ + NADH in the cytosol. Acyl CoA dehydrogenase  decanoyl CoA (EC 1.1.1, 1.3.99.3), encoded by LA343_RS09625 [WP_025403119_1].

Aminosugars metabolism
- N-Acetyl-D-glucosamine 6-phosphate <=> N-Acetyl-D-glucosamine 1-phosphate in the cytosol. Phosphoacetylglucosamine mutase (EC 5.4.2.3), encoded by glmM [WP_025403460_1].

Carbohydrate Metabolism
- (S)-2-Acetolactate + H+ => CO2 + R Acetoin in the cytosol. Acetolactate decarboxylase (EC 4.1.1.5), encoded by budA [WP_039910836_1].

Butanoate metabolism
- NAD+ + R Acetoin => H+ + NADH + Diacetyl in the cytosol. Acetoin dehydrogenase (EC 1.1.1.303), encoded by LA343_RS09675 [WP_025403129_1].
- CO2 + H2O <=> H+ + Bicarbonate in the cytosol. HCO3 equilibration reaction (EC 4.2.1.1), encoded by LA343_RS03830 [WP_052337508_1] (can also be spontaneous).

Nucleotide Metabolism
- AMP + Inorganic triphosphate <=> ADP + Diphosphate in the cytosol. Adenylate kinase (Inorganic triphosphate) (EC 2.7.4.3), encoded by LA343_RS00115 [WP_025403541_1].
- ATP + Ammonium + UTP => ADP + CTP + 2 H+ + Phosphate in the cytosol. CTP synthase  NH3 (EC 6.3.4.2), encoded by LA343_RS06880 [WP_025402605_1].

Nucleotides
- DAMP + DATP <=> 2 DADP in the cytosol. Adenylate kinase (d form), no gene assigned.
- ATP + H+ + Sulfate => Adenosine 5'-phosphosulfate + Diphosphate in the cytosol. Sulfate adenylyltransferase (EC 2.7.7.4), encoded by WP_025401979.1 and WP_039910849.1.

Thiamine metabolism
- 5-amino-1-(5-phospho-D-ribosyl)imidazole + 2 H+ => 4-Amino-5-hydroxymethyl-2-methylpyrimidine + Glycolaldehyde + Phosphate in the cytosol. 4 amino 5 hydroxymethyl 2 methylpyrimidine synthetase, encoded by thiC [WP_025402594_1].

Coenzymes and prosthetic groups
- 5-amino-1-(5-phospho-D-ribosyl)imidazole + H2O => 4-Amino-5-hydroxymethyl-2-methylpyrimidine + Glycolaldehyde + 0.5 O2 + Phosphate in the cytosol. 4 amino 5 hydroxymethyl 2 methylpyrimidine synthetase, encoded by thiC [WP_025402594_1].

IMP Biosynthesis
- 5-amino-1-(5-phospho-D-ribosyl)imidazole + CO2 <=> 5-amino-1-(5-phospho-D-ribosyl)imidazole-4-carboxylate + H+ in the cytosol. Phosphoribosylaminoimidazole carboxylase (EC 4.1.1.21), encoded by (LA343_RS10805 [WP_025403346_1] and LA343_RS10950 [WP_039910965_1]) or (purE [WP_025403374_1] and LA343_RS10950 [WP_039910965_1]).

Ubiquinone Biosynthesis
- 2-Demethylmenaquinone 8 + S-Adenosyl-L-methionine + H+ => S-Adenosyl-L-homocysteine + Menaquinol 8 in the cytosol. S-adenosylmethione:2-demthylmenaquinone methyltransferase (menaquinone 8), encoded by LA343_RS00535 [WP_025403615_1].

Alternate Carbon and Nitrogen source, Amines and Polyamines Metabolism
- Betaine aldehyde + H2O + NADP+ => Glycine betaine + 2 H+ + NADPH in the cytosol. Betaine-aldehyde dehydrogenase (EC 1.2.1.8), encoded by LA343_RS08485 [WP_039910927_1].

Other Amino Acid Metabolism
- Choline + NAD+ => Betaine aldehyde + H+ + NADH in the cytosol. Choline dehydrogenase (EC 1.1.1.1), encoded by betA [WP_025402907_1].

Pyrimidine metabolism
- CTP + H+ + H2O => Ammonium + UTP in the cytosol. DCTP deaminase (EC 3.5.4.13), encoded by dcd [WP_025401887_1].
- Cytosine + Alpha-D-Ribose 1-phosphate => Cytidine + Phosphate in the cytosol. Pyrimidine-nucleoside phosphorylase (cytosine) (EC 2.4.2.2), no gene assigned.

Glycerolipid metabolism
- ATP + Dihydroxyacetone => ADP + Dihydroxyacetone phosphate + H+ in the cytosol. Dihydroxyacetone kinase (EC 2.7.1.29), encoded by LA343_RS03460 [WP_025401971_1] or dhaL [WP_081737385_1].
- D-Glyceraldehyde + H2O + NAD+ => (R)-Glycerate + 2 H+ + NADH in the cytosol. D-Glyceraldehyde dehydrogenase (EC 1.2.1.3), encoded by exaC [WP_025401915_1].

Folate biosynthesis
- Dihydroneopterin => Glycolaldehyde + 2 Amino 4 hydroxy 6 hydroxymethyl 7 8 dihydropteridine in the cytosol. Dihydroneopterin aldolase, no gene assigned.
- Chorismate + Ammonium => 4-amino-4-deoxychorismate + H2O in the cytosol. PABB (EC 2.6.1.85), encoded by LA343_RS02150 [WP_025401724_1].

UTP/CTP de novo Synthesis
- (S)-Dihydroorotate + Menaquinone 6 <=> Orotate + Menaquinol 6 in the cytosol. DHORD3 (EC 1.3.3.1), encoded by LA343_RS07275 [WP_025402676_1].

Riboflavin metabolism
- GTP + 3 H2O => Formate + 2 H+ + Diphosphate + 2 5 Diamino 6 hydroxy 4 5 phosphoribosylamino pyrimidine in the cytosol. GTP cyclohydrolase II, encoded by WP_081737313.1.
- H+ + H2O + 2 5 Diamino 6 hydroxy 4 5 phosphoribosylamino pyrimidine => 5-Amino-6-(5'-phosphoribosylamino)uracil + Ammonium in the cytosol. Diaminohydroxyphosphoribosylaminopyrimidine deaminase, encoded by ribD [WP_025402728_1].

Fatty acid synthesis
- 3 H+ + Malonyl-[acyl-carrier protein] + 2 NADPH + Octadecanoyl-ACP (n-C18:0ACP) => Acyl carrier protein + CO2 + H2O + 2 NADP+ + Eicosanoyl-ACP (n-C20:0) in the cytosol. Fatty acid biosynthesis (n-C20:0), no gene assigned.

Methane metabolism
- Formate + NAD+ => CO2 + NADH in the cytosol. Formate dehydrogenase (EC 1.2.1.2), encoded by LA343_RS00160 [WP_025403550_1] and fdhD [WP_025403551_1].

Carbohydrates and related molecules
- H2O + Formamide => Formate + Ammonium in the cytosol. FORAMD (EC 3.5.1.49), encoded by LA343_RS09185 [WP_025403032_1].
- ATP + D Gluconate => 6-Phospho-D-gluconate + ADP + H+ in the cytosol. Gluconokinase (EC 2.7.1.12), no gene assigned.

Central Metabolism
- Acetoacetate + Succinyl-CoA => Acetoacetyl-CoA + Succinate in the cytosol. 3-oxoacid CoA-transferase (Succinyl-CoA: acetoacetate) (EC 2.8.3.5), encoded by LA343_RS02300 [WP_025401750_1] or (LA343_RS02295 [WP_025401749_1] and LA343_RS02300 [WP_025401750_1]).
- Menaquinone 8 [cytosol] + Succinate [cytosol] + 2 H+ [periplasm] => Fumarate [cytosol] + 2 H+ [cytosol] + Menaquinol 8 [cytosol]. Fumarate reductase / succinate dehydrogenase (irreversible) (periplasmic, membrane potential dissipating), encoded by LA343_RS00950 [WP_025403692_1] and LA343_RS00955 [WP_025403693_1] and LA343_RS00960 [WP_025403694_1].

One carbon pool by folate
- 5,6,7,8-Tetrahydrofolate + S Aminomethyldihydrolipoylprotein => 5,10-Methylenetetrahydrofolate + Ammonium + Dihydrolipolprotein in the cytosol. Glycine cleavage complex (EC 2.1.2.10), encoded by gcvT [WP_025401923_1].

Putative Transporters
- 4-Aminobutanoate [cytosol] + L-Glutamate [extracellular space] <=> L-Glutamate [cytosol] + 4-Aminobutanoate [extracellular space]. 4-aminobutyrate/glutamate antiport, encoded by WP_081737376.1.

Glyoxylate and dicarboxylate metabolism
- Glycolate + O2 => Glyoxylate + Hydrogen peroxide in the cytosol. Glycolate oxidase (EC 1.1.3.15), encoded by LA343_RS02140 [WP_025401722_1].
- Glyoxylate + H2O + NAD+ => 2 H+ + NADH + Oxalate in the cytosol. Glyoxylate oxidase, encoded by exaC [WP_025401915_1].

Tyrosine metabolism
- 2-Hydroxyhepta-2-4-dienedioate <=> 2-Oxohept-3-ene-1,7-dioate in the cytosol. 2-hydroxyhepta-2,4-diene-1,7-dioate isomerase, encoded by LA343_RS08850 [WP_025402970_1] or WP_081737397.1.

Glycine, serine, alanine, and threonine metabolism
- L-Homoserine + NAD+ <=> L-Aspartate 4-semialdehyde + H+ + NADH in the cytosol. HSDx (EC 1.1.1.3), encoded by LA343_RS09355 [WP_025403067_1].

Channel-type facilitator
- Potassium [cytosol] + H+ [extracellular space] => H+ [cytosol] + Potassium [extracellular space]. Potassium transport out via proton antiport, encoded by LA343_RS01260 [WP_025403751_1] or LA343_RS01265 [WP_025403752_1] or LA343_RS01270 [WP_025403753_1].

Respiratory chain
- D-Lactate + Menaquinone 6 => Pyruvate + Menaquinol 6 in the cytosol. LDH D1, no gene assigned.

Starch and sucrose metabolism
- H2O + Maltose => 2 D-Glucose in the cytosol. Alpha glucosidase (EC 3.2.1.20), encoded by LA343_RS09240 [WP_025403044_1].

Fructose and mannose metabolism
- GTP + H+ + D-Mannose 1-phosphate => GDP-D-mannose + Diphosphate in the cytosol. Mannose 1 phosphate guanylyltransferase (EC 2.7.7.13), encoded by manB [WP_025403356_1].

Inositol phosphate metabolism
- D-Glucose 6-phosphate => 1D-myo-Inositol 1-phosphate in the cytosol. Myo Inositol 1 phosphate synthase (EC 5.5.1.4), encoded by LA343_RS05340 [WP_025402318_1] or LA343_RS01795 [WP_025403844_1].

1 2 Propanediol Catabolism
- CoA + NAD+ + Propanal <=> H+ + NADH + Propanoyl-CoA in the cytosol. Methylmalonate-semialdehyde dehydrogenase (propanol) (EC 1.2.1.87), no gene assigned.

Sugar Metabolism
- Maltoheptaose => Maltooligosyltrehalose in the cytosol. MOTS, encoded by treY [WP_025402528_1].
- H2O + Maltooligosyltrehalose => Maltopentaose + Trehalose in the cytosol. MOTH, encoded by treZ [WP_025402523_1].

Energy Metabolism
- 3 H+ [cytosol] + NADH [cytosol] + Ubiquinone [cytosol] => NAD+ [cytosol] + 2 H+ [extracellular space] + Ubiquinol [cytosol]. NADH dehydrogenase, encoded by WP_081737253.1.

Nicotinate and nicotinamide metabolism
- H+ + Nicotinate + 5-Phospho-alpha-D-ribose 1-diphosphate => Nicotinate D-ribonucleotide + Diphosphate in the cytosol. NAPRTase (EC 2.4.2.11), encoded by WP_081737275.1.

Purine metabolism
- ATP + IDP => ADP + ITP in the cytosol. Nucleoside diphosphate kinase  ATPIDP (EC 2.7.4.6), encoded by ndk [WP_025402289_1].

Other
- H+ + Ammonia <=> Ammonium in the cytosol. Ammomnium proton dissociation, spontaneous (no gene).

Biomass and maintenance functions
- ATP + H2O => ADP + H+ + Phosphate in the cytosol. Nucleoside-triphosphatase (ATP) (EC 3.6.4.9), encoded by dnaK [WP_025401897_1] or arc [WP_025402665_1] or rsgA [WP_025403332_1].
- ATP + H2O => ADP + H+ + Phosphate in the cytosol. ATP maintenance requirement (EC 3.6.1.15, 3.6.1.3, 3.6.1.5), spontaneous (no gene).

Nitrite metabolism
- Nitrate + Reduced thioredoxin => H2O + Nitrite + Oxidized thioredoxin in the cytosol. NTRARz, encoded by ahpC [WP_025401868_1].

Glyoxylate Metabolism
- ATP + CoA + Oxalate => AMP + Oxalyl-CoA + Diphosphate in the cytosol. OXACOAL (EC 6.2.1.8), no gene assigned.

Gluconeogenesis
- H+ + Pyruvate + Lipoamide => CO2 + S-Acetyldihydrolipoamide in the cytosol. Pyruvate dehydrogenase (lipoamide) (EC 1.2.4.1), encoded by lpdA [WP_025403704_1].
- CoA + S-Acetyldihydrolipoamide <=> Acetyl-CoA + Dihydrolipoamide in the cytosol. Pyruvate dehydrogenase (dihydrolipoamide) reversible (EC 2.3.1.12), no gene assigned.

Propanoate metabolism
- ATP + Bicarbonate + Propanoyl-CoA => ADP + H+ + (S)-Methylmalonyl-CoA + Phosphate in the cytosol. Propionyl-CoA carboxylase (EC 6.4.1.3), encoded by LA343_RS09120 [WP_025403020_1].

Respiration
- ATP + Diphosphate => ADP + Inorganic triphosphate in the cytosol. Polyphosphate kinase, encoded by ppk2 [WP_025403251_1].
- ATP + Phosphate => ADP + Diphosphate in the cytosol. Polyphosphate kinase, encoded by ppk2 [WP_025403251_1].

CoA Biosynthesis
- D-4'-Phosphopantothenate + ATP + L-Cysteine => N-((R)-4-Phosphopantothenoyl)-L-cysteine + AMP + H+ + Diphosphate in the cytosol. 4'-Phosphopantothenate:L-cysteine ligase (EC 6.3.2.5), encoded by coaBC [WP_025402735_1].

Cofactor Metabolism
- Isochorismate + Succinic semialdehyde => 2-Succinyl-6-hydroxy-2,4-cyclohexadiene-1-carboxylate + Pyruvate in the cytosol. SHCHCS, encoded by WP_025403620.1.
- Fe2+ + Sirohydrochlorin 2 => 2 H+ + Siroheme in the cytosol. SHCHF2, encoded by cobA [WP_081737421_1].

Oxidoreduction of electron transfer metabolites
- H+ + NADPH + Succinyl-CoA <=> CoA + NADP+ + Succinic semialdehyde in the cytosol. Succinyl-coA reductase (NADPH) (EC 1.2.1.76), encoded by LA343_RS04640 [WP_025402189_1].

Cofactor and Prosthetic Group Metabolism
- Hydrogen peroxide + Reduced thioredoxin => 2 H2O + Oxidized thioredoxin in the cytosol. Hydrogen peroxide reductase (thioredoxin) (EC 1.11.1.16), encoded by (trxA [WP_025403829_1] and WP_052337518.1) or (trxA [WP_025403875_1] and WP_052337518.1).

Tryptophan metabolism
- 2-Oxoglutarate + L-Tryptophan <=> L-Glutamate + Indolepyruvate in the cytosol. Tryptophan transaminase (EC 2.6.1.27), encoded by LA343_RS04130 [WP_025402099_1].

Aromatic Compounds Degradation, B Ketoadipate pathway
- H2O + NAD+ + Vanillin => 2 H+ + NADH + Vanillate in the cytosol. VanillinNAD oxidoreductase (EC 1.2.1.67), no gene assigned.
- H+ + NADH + O2 + Vanillate => Formaldehyde + H2O + NAD+ + 3,4-Dihydroxybenzoate in the cytosol. Vanillateoxygen oxidoreductase  demethylating (EC 1.14.13.82), encoded by LA343_RS02565 [WP_025401801_1] and LA343_RS02570 [WP_025401802_1].